Organism: Mycobacterium novum. Proteins placed by automatic annotation (unreviewed entries).

Other members. Genes: acpM (MNVM_02360, A0A7I7JGW8), MNVM_01090 (A0A7I7JHR1)

Pathway: fatty acid biosynthesis (lipid metabolism) in Mycobacterium novum.
